Pathway: Lysine biosynthesis - Paracoccus sediminicola
KEGG pathway pdim00300
Organism: Paracoccus sediminicola (Prokaryotes > Bacteria > Alphaproteobacteria > Paracoccus)
Genes are placed on KEGG's reference pathway by orthology. The organism may not use every step.
Only part of this genome's gene assignments is listed here.
Class: Metabolism > Amino acid metabolism

Lysine biosynthesis, succinyl-DAP pathway, aspartate => lysine (module M00016, complete in this genome):
Step 1: L-Aspartate => 4-Phospho-L-aspartate. Reaction R00480.
Step 2: 4-Phospho-L-aspartate => L-Aspartate 4-semialdehyde. L-Aspartate 4-semialdehyde + Orthophosphate + NADP+ <=> 4-Phospho-L-aspartate + NADPH + H+ (R02291, EC 1.2.1.11). Catalysed by aspartate-semialdehyde dehydrogenase: asd (PAF18_13525), PAF18_15270.
Step 3: L-Aspartate 4-semialdehyde => (2S,4S)-4-Hydroxy-2,3,4,5-tetrahydrodipicolinate. Reaction R10147.
Step 4: (2S,4S)-4-Hydroxy-2,3,4,5-tetrahydrodipicolinate => 2,3,4,5-Tetrahydrodipicolinate. 2,3,4,5-Tetrahydrodipicolinate + NAD+ + H2O <=> (2S,4S)-4-Hydroxy-2,3,4,5-tetrahydrodipicolinate + NADH + H+ (R04198, EC 1.17.1.8). Catalysed by 4-hydroxy-tetrahydrodipicolinate reductase: dapB (PAF18_00260). Alternatively: 2,3,4,5-Tetrahydrodipicolinate + NADP+ + H2O <=> (2S,4S)-4-Hydroxy-2,3,4,5-tetrahydrodipicolinate + NADPH + H+ (R04199, EC 1.17.1.8). Catalysed by 4-hydroxy-tetrahydrodipicolinate reductase: dapB.
Step 5: 2,3,4,5-Tetrahydrodipicolinate => N-Succinyl-2-L-amino-6-oxoheptanedioate. Succinyl-CoA + 2,3,4,5-Tetrahydrodipicolinate + H2O <=> CoA + N-Succinyl-2-L-amino-6-oxoheptanedioate (R04365, EC 2.3.1.117). Catalysed by 2,3,4,5-tetrahydropyridine-2,6-dicarboxylate N-succinyltransferase: dapD (PAF18_02035).
Step 6: N-Succinyl-2-L-amino-6-oxoheptanedioate <=> N-Succinyl-LL-2,6-diaminoheptanedioate. N-Succinyl-LL-2,6-diaminoheptanedioate + 2-Oxoglutarate <=> N-Succinyl-2-L-amino-6-oxoheptanedioate + L-Glutamate (R04475, EC 2.6.1.17). Catalysed by acetylornithine/N-succinyldiaminopimelate aminotransferase: PAF18_15000.
Step 7: N-Succinyl-LL-2,6-diaminoheptanedioate => LL-2,6-Diaminoheptanedioate. N-Succinyl-LL-2,6-diaminoheptanedioate + H2O <=> Succinate + LL-2,6-Diaminoheptanedioate (R02734, EC 3.5.1.18). Catalysed by succinyl-diaminopimelate desuccinylase: dapE (PAF18_10675).
Step 8: LL-2,6-Diaminoheptanedioate <=> meso-2,6-Diaminoheptanedioate (R02735, EC 5.1.1.7). Catalysed by diaminopimelate epimerase: dapF (PAF18_14255).
Step 9: meso-2,6-Diaminoheptanedioate => L-Lysine. meso-2,6-Diaminoheptanedioate <=> L-Lysine + CO2 (R00451, EC 4.1.1.20). Catalysed by diaminopimelate decarboxylase: lysA (PAF18_10710).

Further reactions:
N6-(L-1,3-Dicarboxypropyl)-L-lysine <=> L-Lysine. N6-(L-1,3-Dicarboxypropyl)-L-lysine + NAD+ + H2O <=> L-Lysine + 2-Oxoglutarate + NADH + H+ (R00715, EC 1.5.1.7). Catalysed by saccharopine dehydrogenase (NAD+, L-lysine forming): PAF18_13035.
UDP-N-acetylmuramoyl-L-alanyl-gamma-D-glutamyl-meso-2,6-diaminopimelate => UDP-N-acetylmuramoyl-L-alanyl-D-glutamyl-6-carboxy-L-lysyl-D-alanyl-D-alanine. ATP + UDP-N-acetylmuramoyl-L-alanyl-gamma-D-glutamyl-meso-2,6-diaminopimelate + D-Alanyl-D-alanine <=> ADP + Orthophosphate + UDP-N-acetylmuramoyl-L-alanyl-D-glutamyl-6-carboxy-L-lysyl-D-alanyl-D-alanine (R04617, EC 6.3.2.10). Catalysed by UDP-N-acetylmuramoyl-tripeptide--D-alanyl-D-alanine ligase: murF (PAF18_01105).

Modules complete in this genome:
Lysine biosynthesis, succinyl-DAP pathway, aspartate => lysine (M00016)
